Organism: Homo sapiens
Evidence: text mining, prediction, high-throughput screens or automatic expansion of pathway diagrams; not curated as such by hand

Text-mined or predicted regulation:
- Transcription factors without a cited paper, each regulates transcription of [this gene product]: CEBPA, CTCF, FOS, HNF4A, MITF [PAZAR, DoRothEA confidence D]

Target: LINC00315
Identifier: P59091
Protein name: Putative uncharacterized protein encoded by LINC00315